A KEGG organism pathway
Organism: Cryptococcus neoformans var. grubii H99 (Eukaryotes > Fungi > Basidiomycetes > Tremellomycetes)
The steps and any description are KEGG's general ones. This genome's genes are matched to them by orthology.
Only part of this genome's gene assignments is listed here.

## Reaction sequence 1 (genes listed for only part of it)
(1) beta-D-Glucose 6-phosphate => D-Glucono-1,5-lactone 6-phosphate. beta-D-Glucose 6-phosphate + NADP+ <=> D-Glucono-1,5-lactone 6-phosphate + NADPH + H+ (R02736, EC 1.1.1.363, 1.1.1.49). Catalysed by glucose-6-phosphate 1-dehydrogenase: CNAG_03245. Alternatively: beta-D-Glucose 6-phosphate + NAD+ <=> D-Glucono-1,5-lactone 6-phosphate + NADH + H+ (R10907, EC 1.1.1.363). Catalysed by glucose-6-phosphate 1-dehydrogenase: CNAG_03245.
(2) D-Glucono-1,5-lactone 6-phosphate => 6-Phospho-D-gluconate. Reaction R02035.
(3) 6-Phospho-D-gluconate => D-Ribulose 5-phosphate. 6-Phospho-D-gluconate + NADP+ <=> D-Ribulose 5-phosphate + CO2 + NADPH + H+ (R01528, EC 1.1.1.44). Catalysed by 6-phosphogluconate dehydrogenase: CNAG_04099, CNAG_07561. Alternatively: 6-Phospho-D-gluconate + NAD+ <=> D-Ribulose 5-phosphate + CO2 + NADH + H+ (R10221, EC 1.1.1.343). Catalysed by 6-phosphogluconate dehydrogenase: CNAG_04099, CNAG_07561.

## Reaction sequence 2 (genes listed for only part of it)
(1) D-Ribulose 5-phosphate + Formaldehyde <=> D-arabino-Hex-3-ulose 6-phosphate. Reaction R05338.
(2) D-arabino-Hex-3-ulose 6-phosphate <=> D-Fructose 6-phosphate. Reaction R05339.
(3) D-Fructose 6-phosphate => D-Fructose 1,6-bisphosphate. ATP + D-Fructose 6-phosphate <=> ADP + D-Fructose 1,6-bisphosphate (R00756, EC 2.7.1.11). Catalysed by 6-phosphofructokinase 1: CNAG_04676.
(4) D-Fructose 1,6-bisphosphate <=> D-Glyceraldehyde 3-phosphate. D-Fructose 1,6-bisphosphate <=> Glycerone phosphate + D-Glyceraldehyde 3-phosphate (R01068, EC 4.1.2.13). Catalysed by fructose-bisphosphate aldolase, class II: CNAG_06770.

## Further reactions
* D-Ribulose 5-phosphate <=> D-Xylulose 5-phosphate (R01529, EC 5.1.3.1). Catalysed by ribulose-phosphate 3-epimerase: CNAG_00684.
* D-Xylulose 5-phosphate => D-Glyceraldehyde 3-phosphate. D-Xylulose 5-phosphate + Orthophosphate <=> Acetyl phosphate + D-Glyceraldehyde 3-phosphate + H2O (R01621, EC 4.1.2.9). Catalysed by xylulose-5-phosphate/fructose-6-phosphate phosphoketolase: CNAG_02230, CNAG_06923.
* D-Gluconic acid => 6-Phospho-D-gluconate. ATP + D-Gluconic acid <=> ADP + 6-Phospho-D-gluconate (R01737, EC 2.7.1.12). Catalysed by gluconokinase: CNAG_03048.

The pathway described above: Pentose phosphate pathway - Cryptococcus neoformans var. grubii H99
KEGG pathway cng00030
Class: Metabolism > Carbohydrate metabolism

The pentose phosphate pathway is a process of glucose turnover that produces NADPH as reducing equivalents and pentoses as essential parts of nucleotides. There are two different phases in the pathway. One is irreversible oxidative phase in which glucose-6P is converted to ribulose-5P by oxidative decarboxylation, and NADPH is generated. The other is reversible non-oxidative phase in which phosphorylated sugars are interconverted to generate xylulose-5P, ribulose-5P, and ribose-5P. Phosphoribosyl pyrophosphate (PRPP) formed from ribose-5P is an activated compound used in the biosynthesis of histidine and purine/pyrimidine nucleotides. This pathway map also shows the Entner-Doudoroff pathway where 6-P-gluconate is dehydrated and then cleaved into pyruvate and glyceraldehyde-3P.

## Modules complete in this genome
* Pentose phosphate pathway, non-oxidative phase, fructose-6P => ribose-5P (M00007)
